Organism: Gelidibacter sediminis. Proteins placed by automatic annotation (unreviewed entries).

Member: lipid IVA 3-deoxy-D-manno-octulosonic acid transferase (EC 2.4.99.12). Genes: BXY82_1256 (A0A4R7Q855)
  lipid IVA (E. coli) + CMP-3-deoxy-beta-D-manno-octulosonate = alpha-Kdo-(2->6)-lipid IVA (E. coli) + CMP + H(+) [RHEA:28066]

Pathway: LPS core biosynthesis (bacterial outer membrane biogenesis) in Gelidibacter sediminis.
